L-methionine biosynthesis via salvage pathway in Stecheria intestinalis

Class: Amino-acid biosynthesis. Proteins placed by automatic annotation (unreviewed entries).

Sub-pathway: L-methionine from S-methyl-5-thio-alpha-D-ribose 1-phosphate
Step 1 of 6: S-methyl-5-thioribose-1-phosphate isomerase (EC 5.3.1.23). Genes: mtnA (FYJ51_08865, A0A7X2TGB4)
  5-(methylsulfanyl)-alpha-D-ribose 1-phosphate = 5-(methylsulfanyl)-D-ribulose 1-phosphate [RHEA:19989]

Not placed at a step:
Other members. Genes: FYJ51_06430 (A0A7X2NS81)
